Organism: Actinidia chinensis
Source: MapMan bin assignment (PLAZA 5.0)

Genes assigned to this bin (1):
- Actinidia25983

MapMan bin: Protein homeostasis > ubiquitin-proteasome system > ubiquitin-fold protein conjugation > ubiquitin conjugation (ubiquitylation) > ubiquitin-ligase E3 activities > RBR-type E3 ligase activities > E3 ubiquitin ligase (ARA54)
Identifier: 19.2.2.1.4.4.2
Parent bin: Protein homeostasis > ubiquitin-proteasome system > ubiquitin-fold protein conjugation > ubiquitin conjugation (ubiquitylation) > ubiquitin-ligase E3 activities > RBR-type E3 ligase activities
